Organism: Arachis hypogaea

Inferred computationally, by protein orthology, from the curated rice pathway; names of forms and residue numbers follow that pathway's proteins.

Steps, following the curated links (steps without a link are placed after those that make their inputs):

(1) Phosphoglucomutase
Equation: G6P -> G1P
Location: cytosol
Catalyst: phosphoglucomutase, phosphoglucomutase activity (EC 5.4.2.2)
Where:
  G6P = alpha-D-glucose 6-phosphate(2-)
  G1P = alpha-D-glucose 1-phosphate(2-)
  phosphoglucomutase = any of Homologues of phosphoglucomutase
  Homologues of phosphoglucomutase = any of LOC112750634, LOC112802608
Follows, from another pathway: UTP--glucose-1-phosphate uridylyltransferase
Leads to: step 2
Leads on, in another pathway, to: UTP--glucose-1-phosphate uridylyltransferase; alpha-D-glucose 6-phosphate <=> fructose-6-phosphate [cytosol]; ADP-glucose pyrophosphorylase (AGPase); Glucose-1-phosphate adenylyltransferase (amyloplast)

(2) UTP--glucose-1-phosphate uridylyltransferase
Equation: G1P + UTP -> PPi + UDP-Glc
Location: cytosol
Where:
  UDP-Glc = UDP-alpha-D-glucose(2-)

(3) Sucrose-phosphate synthase
Equation: UDP-Glc + Fru(6)P -> UDP + sucrose-6-phosphate
Location: cytosol
Catalyst: sucrose-phosphate synthase, sucrose-phosphate synthase activity (EC 2.4.1.14)
Where:
  Fru(6)P = beta-D-fructofuranose 6-phosphate(2-)
  sucrose-6-phosphate = sucrose 6(F)-phosphate
  sucrose-phosphate synthase = any of Homologues of sucrose-phosphate synthase (LOC_OS08G20660.1), Homologues of sucrose-phosphate synthase (LOC_OS01G69030.1)
  Homologues of sucrose-phosphate synthase (LOC_OS08G20660.1) = any of LOC112701590, arahy.Tifrunner.gnm2.ann2.Ah11g458400
  Homologues of sucrose-phosphate synthase (LOC_OS01G69030.1) = any of LOC112741002, LOC112795700
Follows, from another pathway: UTP--glucose-1-phosphate uridylyltransferase
Leads to: step 4

(4) Sucrose-phosphatase
Equation: H2O + sucrose-6-phosphate -> Pi + Suc
Location: cytosol
Catalyst: Homologues of sucrose-phosphatase (LOC_OS01G27880.1), sucrose-phosphate phosphatase activity (EC 3.1.3.24)
Where:
  Suc = sucrose
  Homologues of sucrose-phosphatase (LOC_OS01G27880.1) = any of LOC112728709, LOC112757332, LOC112716015, LOC112784279

(5) Sucrose synthase
Equation: Fru + UDP-Glc -> Suc + UDP
Location: cytosol
Catalyst: sucrose synthase, sucrose synthase activity (EC 2.4.1.13)
Where:
  Fru = D-fructose
  sucrose synthase = any of Homologues of sucrose synthase (LOC_OS07G42490.1), Homologues of sucrose synthase (LOC_OS03G22120.1)
  Homologues of sucrose synthase (LOC_OS07G42490.1) = any of arahy.Tifrunner.gnm2.ann2.Ah01g282500, LOC112790604, LOC112738386, LOC112740751
  Homologues of sucrose synthase (LOC_OS03G22120.1) = any of LOC112756421, LOC112695778
Follows, from another pathway: UDP-glucose 4-epimerase; UTP--glucose-1-phosphate uridylyltransferase
Leads on, in another pathway, to: UTP--glucose-1-phosphate uridylyltransferase

Members (18): LOC112695778, LOC112701590, LOC112711701, LOC112716015, LOC112728709, LOC112738386, LOC112740751, LOC112741002, LOC112750634, LOC112756421, LOC112757332, LOC112779774, LOC112784279, LOC112790604, LOC112795700, LOC112802608, arahy.Tifrunner.gnm2.ann2.Ah01g282500, arahy.Tifrunner.gnm2.ann2.Ah11g458400

Pathway: Sucrose biosynthesis
Plant Reactome R-AHY-1119465; GO: sucrose biosynthetic process (GO:0005986)

Parent pathway: Carbohydrate metabolism